Organism: Tichowtungia aerotolerans S-5007, genome GCF_009905215.1 (Other_Bacteria); 7 of 10 orthologous groups of one pathway present.

- ThrA, Homoserine dehydrogenase (COG0460; EC 1.1.1.3): GT409_RS09460 (WP_160628853.1, 434 aa)
  (1) L-homoserine + NAD(+) = L-aspartate 4-semialdehyde + NADH + H(+). (2) L-homoserine + NADP(+) = L-aspartate 4-semialdehyde + NADPH + H(+)
- MetA, Homoserine O-succinyltransferase (COG1897; EC 2.3.1.46): GT409_RS06085 (WP_160627942.1, 323 aa)
  L-homoserine + succinyl-CoA = O-succinyl-L-homoserine + CoA
- MET17, O-acetylhomoserine sulfhydrylase (COG2873; EC 2.5.1.49): GT409_RS00130 (WP_160625950.1, 425 aa), GT409_RS08450 (WP_160628665.1, 427 aa)
  O-acetyl-L-homoserine + methanethiol = L-methionine + acetate + H(+)
- MetE, Methionine synthase II (cobalamin-independent) (COG0620; EC 2.1.1.14): GT409_RS02180 (WP_160626511.1, 764 aa)
  5-methyltetrahydropteroyltri-L-glutamate + L-homocysteine = tetrahydropteroyltri-L-glutamate + L-methionine
- MetH1, Methionine synthase I (cobalamin-dependent), methyltransferase domain (COG0646; EC 2.1.1.13): GT409_RS02705 (WP_160626706.1, 1141 aa)
  (6S)-5-methyl-5,6,7,8-tetrahydrofolate + L-homocysteine = (6S)-5,6,7,8-tetrahydrofolate + L-methionine
- MetH2, Methionine synthase I, cobalamin-binding domain (COG1410; EC 2.1.1.13): GT409_RS02705 (WP_160626706.1, 1141 aa)
  (6S)-5-methyl-5,6,7,8-tetrahydrofolate + L-homocysteine = (6S)-5,6,7,8-tetrahydrofolate + L-methionine
- MetK, S-adenosylmethionine synthetase (COG0192; EC 2.5.1.6): GT409_RS12670 (WP_160629436.1, 394 aa)
  L-methionine + ATP + H2O = S-adenosyl-L-methionine + phosphate + diphosphate
Not found in this genome: MetC (COG0626), MET2 (COG2021), MetK2 (COG1812)

Pathway or system: Methionine biosynthesis.
